L-threonine biosynthesis in Aerosticca soli

Class: Amino-acid biosynthesis. Proteins placed by automatic annotation (unreviewed entries).

Sub-pathway: L-threonine from L-aspartate
Step 2 of 5: aspartate-semialdehyde dehydrogenase (EC 1.2.1.11). Genes: asd (ALSL_1015, A0A2Z6E5B9)
  L-aspartate 4-semialdehyde + phosphate + NADP(+) = 4-phospho-L-aspartate + NADPH + H(+) [RHEA:24284]
Step 3 of 5: homoserine dehydrogenase (EC 1.1.1.3). Genes: ALSL_0250 (A0A2Z6E1R0), ALSL_0337 (A0A2Z6E336)
  L-homoserine + NAD(+) = L-aspartate 4-semialdehyde + NADH + H(+) [RHEA:15757]
  L-homoserine + NADP(+) = L-aspartate 4-semialdehyde + NADPH + H(+) [RHEA:15761]
Step 4 of 5: homoserine kinase (EC 2.7.1.39). Genes: thrB (ALSL_0336, A0A2Z6E394)
  L-homoserine + ATP = O-phospho-L-homoserine + ADP + H(+) [RHEA:13985]
Step 5 of 5: threonine synthase (EC 4.2.3.1). Genes: ALSL_0335 (A0A2Z6E242)
  O-phospho-L-homoserine + H2O = L-threonine + phosphate [RHEA:10840]

Not placed at a step:
Other members. Genes: ALSL_0761 (A0A2Z6E392)
